Redox Metabolism in Brevibacterium album DSM 18261
Subsystem of EMBL GEMs Brevibacterium album DSM 18261, a genome-scale metabolic model of Brevibacterium album DSM 18261. It holds 8 reactions and 9 genes.
The model file names no subsystems; reactions are grouped by the subsystem or pathway that their identifiers have in BiGG, VMH, KEGG or MetaCyc, so a group may be only a fragment of its pathway.

1. BMNMSHS
   Mycothiol (reduced) + Bimane => 2 H+ + Bimane conjugated mycothiol (mtb)  (cytosol)

2. Cys-1D-myo-inositol 2-deoxy-D-glucopyranoside synthase (CIGAMS)
   ATP + L-Cysteine + 1D-myo-inositol 2-deoxy-D-glucopyranoside => AMP + 2 H+ + Diphosphate + Cys-1D-myo-inositol 2-deoxy-D-glucopyranoside  (cytosol)
   Genes: WP_029089222.1

3. MYCTR
   NADP+ + 2 Mycothiol (reduced) <=> H+ + NADPH + Mycothiol (oxidized - dimer)  (cytosol)
   Genes: WP_029088565.1

4. MYCTR2
   Oxidized glutathione + 2 Mycothiol (reduced) <=> 2 Reduced glutathione + Mycothiol (oxidized - dimer)  (cytosol)
   Genes: WP_029088565.1

5. Peroxidase (multiple substrates) (PRDX), EC 1.11.1.7
   Hydrogen peroxide + Methanol => Formaldehyde + 2 H2O  (cytosol)
   Genes: WP_029089751.1

6. Aldehyde dehydrogenase  formaldehyde  NAD (ALDD1), EC 1.2.1.46
   Formaldehyde + H2O + NAD+ => Formate + 2 H+ + NADH  (cytosol)
   Genes: WP_029088217.1 or WP_029089553.1 or WP_035280231.1 or WP_035281562.1 or WP_051297973.1

7. FORMCOAL
   ATP + CoA + Formate => AMP + Formyl-CoA + Diphosphate  (cytosol)

8. Formyl coa hydrolase (FCOAH2), EC 3.1.2.10
   Formyl-CoA + H2O => CoA + Formate + H+  (cytosol)
   Genes: WP_029088077.1